Protein modification > lipidation > glycophosphatidylinositol (GPI) anchor addition > GPI pre-assembly > GPI N-acetylglucosamine transferase complex > component PIG-P
Lolium perenne, MapMan bin assignment (PLAZA 5.0)

Identifier: 18.3.4.1.1.4
Parent bin: Protein modification > lipidation > glycophosphatidylinositol (GPI) anchor addition > GPI pre-assembly > GPI N-acetylglucosamine transferase complex

Genes assigned to this bin (2):
- V3.Lp_chr1_0G11424
- V3.Lp_chr4_0G27878
